Responses to stimuli: abiotic stimuli and stresses

Organism: Chara braunii
Source: Plant Reactome R-CBA-8932729; GO: response to stimulus (GO:0050896)

Inferred computationally, by protein orthology, from the curated rice pathway; names of forms and residue numbers follow that pathway's proteins.

Sub-pathways:
- Response to cold temperature
- Response to Drought
- Flowering under drought stress
- Response to heavy metals
- Response to salinity
- Gravitropism under normal or artificial gravity environments

Genes (sub-pathways included) (43): CBR_g11106, CBR_g11124, CBR_g12313, CBR_g17032, CBR_g20360, CBR_g21791, CBR_g22242, CBR_g22934, CBR_g23255, CBR_g23365, CBR_g24242, CBR_g29363, CBR_g3061, CBR_g3299, CBR_g36223, CBR_g37593, CBR_g38698, CBR_g38707, CBR_g44453, CBR_g46658, CBR_g4855, CBR_g48754, CBR_g49466, CBR_g50265, CBR_g50380, CBR_g50668, CBR_g50672, CBR_g50673, CBR_g50674, CBR_g50677, CBR_g50679, CBR_g50684, CBR_g51672, CBR_g52258, CBR_g53508, CBR_g54339, CBR_g57652, CBR_g60253, CBR_g6402, CBR_g74693, CBR_g79225, CBR_g84048, CBR_g950
Oryza sativa Japonica Group genes: RBOHE, RBOHF